Phosphatidylethanolamine biosynthesis in Terrapene triunguis

Class: Phospholipid metabolism. Proteins placed by automatic annotation (unreviewed entries).

Sub-pathway: phosphatidylethanolamine from CDP-diacylglycerol
Step 2 of 2: phosphatidylserine decarboxylase (EC 4.1.1.65). Genes: PISD (A0A674JAA2)
  a 1,2-diacyl-sn-glycero-3-phospho-L-serine + H(+) = a 1,2-diacyl-sn-glycero-3-phosphoethanolamine + CO2 [RHEA:20828]

Not placed at a step:
Other members. Genes: LOC112109517 (A0A674IYZ3), PCYT2 (A0A674JAD1)
